Pathway: Glycolysis / Gluconeogenesis - Mycolicibacterium flavescens
KEGG pathway mflv00010
Organism: Mycolicibacterium flavescens (Prokaryotes > Bacteria > Actinomycetota > Mycolicibacterium)
Genes are placed on KEGG's reference pathway by orthology. The organism may not use every step.
Class: Metabolism > Carbohydrate metabolism

Glycolysis (Embden-Meyerhof pathway), glucose => pyruvate (module M00001, complete in this genome)
1. alpha-D-Glucose => alpha-D-Glucose 6-phosphate. ATP + alpha-D-Glucose <=> ADP + alpha-D-Glucose 6-phosphate (R01786, EC 2.7.1.2). Catalysed by glucokinase: nanK (NCTC10271_04161). Alternatively: Polyphosphate + alpha-D-Glucose <=> Polyphosphate + alpha-D-Glucose 6-phosphate (R02189, EC 2.7.1.63). Catalysed by polyphosphate glucokinase: ppgK (NCTC10271_03078).
2. alpha-D-Glucose 6-phosphate <=> D-Fructose 6-phosphate (R13199, EC 5.3.1.9). Catalysed by glucose-6-phosphate isomerase: pgi (NCTC10271_00886).
3. D-Fructose 6-phosphate => D-Fructose 1,6-bisphosphate. ATP + D-Fructose 6-phosphate <=> ADP + D-Fructose 1,6-bisphosphate (R00756, EC 2.7.1.11). Catalysed by ATP-dependent phosphofructokinase / diphosphate-dependent phosphofructokinase: pfkA_1 (NCTC10271_03437).
4. D-Fructose 1,6-bisphosphate <=> Glycerone phosphate + D-Glyceraldehyde 3-phosphate (R01068, EC 4.1.2.13). Catalysed by fructose-bisphosphate aldolase, class I: fda (NCTC10271_02703); fructose-bisphosphate aldolase, class II: fba (NCTC10271_04639).
5. Glycerone phosphate <=> D-Glyceraldehyde 3-phosphate. D-Glyceraldehyde 3-phosphate <=> Glycerone phosphate (R01015, EC 5.3.1.1). Catalysed by triosephosphate isomerase (TIM): tpiA (NCTC10271_02862).
6. D-Glyceraldehyde 3-phosphate <=> 3-Phospho-D-glyceroyl phosphate. D-Glyceraldehyde 3-phosphate + Orthophosphate + NAD+ <=> 3-Phospho-D-glyceroyl phosphate + NADH + H+ (R01061, EC 1.2.1.12). Catalysed by glyceraldehyde 3-phosphate dehydrogenase (phosphorylating): gapA (NCTC10271_02864).
7. 3-Phospho-D-glyceroyl phosphate <=> 3-Phospho-D-glycerate. ATP + 3-Phospho-D-glycerate <=> ADP + 3-Phospho-D-glyceroyl phosphate (R01512, EC 2.7.2.3). Catalysed by phosphoglycerate kinase: pgk (NCTC10271_02863).
8. 3-Phospho-D-glycerate <=> 2-Phospho-D-glycerate. 2-Phospho-D-glycerate <=> 3-Phospho-D-glycerate (R01518, EC 5.4.2.11). Catalysed by 2,3-bisphosphoglycerate-dependent phosphoglycerate mutase: gpmA_2 (NCTC10271_04484).
9. 2-Phospho-D-glycerate <=> Phosphoenolpyruvate. 2-Phospho-D-glycerate <=> Phosphoenolpyruvate + H2O (R00658, EC 4.2.1.11). Catalysed by enolase 1/2/3: eno (NCTC10271_00982).
10. Phosphoenolpyruvate => Pyruvate. ATP + Pyruvate <=> ADP + Phosphoenolpyruvate (R00200, EC 2.7.1.40). Catalysed by pyruvate kinase: pyk (NCTC10271_02746).

Gluconeogenesis, oxaloacetate => fructose-6P (module M00003, complete in this genome)
1. Oxaloacetate => Phosphoenolpyruvate. GTP + Oxaloacetate <=> GDP + Phosphoenolpyruvate + CO2 (R00431, EC 4.1.1.32). Catalysed by phosphoenolpyruvate carboxykinase (GTP): pckG (NCTC10271_04917). Alternatively: ITP + Oxaloacetate <=> IDP + Phosphoenolpyruvate + CO2 (R00726, EC 4.1.1.32). Catalysed by phosphoenolpyruvate carboxykinase (GTP): pckG.
2. Phosphoenolpyruvate <=> 2-Phospho-D-glycerate. Reaction R00658 (eno), as in step 9 of module M00001.
3. 2-Phospho-D-glycerate <=> 3-Phospho-D-glycerate. Reaction R01518 (gpmA_2), as in step 8 of module M00001.
4. 3-Phospho-D-glycerate <=> 3-Phospho-D-glyceroyl phosphate. Reaction R01512 (pgk), as in step 7 of module M00001.
5. 3-Phospho-D-glyceroyl phosphate <=> D-Glyceraldehyde 3-phosphate. Reaction R01061 (gapA), as in step 6 of module M00001.
6. D-Glyceraldehyde 3-phosphate <=> Glycerone phosphate. Reaction R01015 (tpiA), as in step 5 of module M00001.
7. Glycerone phosphate + D-Glyceraldehyde 3-phosphate <=> D-Fructose 1,6-bisphosphate. Reaction R01068 (fda, fba), as in step 4 of module M00001.
8. D-Fructose 1,6-bisphosphate => D-Fructose 6-phosphate. D-Fructose 1,6-bisphosphate + H2O <=> D-Fructose 6-phosphate + Orthophosphate (R00762, EC 3.1.3.11). Catalysed by fructose-1,6-bisphosphatase II: glpX (NCTC10271_01096).

Pyruvate oxidation, pyruvate => acetyl-CoA (module M00307, complete in this genome)
1. Pyruvate + Thiamin diphosphate => 2-(alpha-Hydroxyethyl)thiamine diphosphate. Pyruvate + Thiamin diphosphate <=> 2-(alpha-Hydroxyethyl)thiamine diphosphate + CO2 (R00014, EC 1.2.4.1). Catalysed by pyruvate dehydrogenase E1 component: aceE (NCTC10271_01903).
2. 2-(alpha-Hydroxyethyl)thiamine diphosphate + Enzyme N6-(lipoyl)lysine <=> [Dihydrolipoyllysine-residue acetyltransferase] S-acetyldihydrolipoyllysine + Thiamin diphosphate (R03270, EC 1.2.4.1). Catalysed by pyruvate dehydrogenase E1 component: aceE.
3. [Dihydrolipoyllysine-residue acetyltransferase] S-acetyldihydrolipoyllysine <=> Acetyl-CoA + Enzyme N6-(dihydrolipoyl)lysine. Acetyl-CoA + Enzyme N6-(dihydrolipoyl)lysine <=> CoA + [Dihydrolipoyllysine-residue acetyltransferase] S-acetyldihydrolipoyllysine (R02569, EC 2.3.1.12). Catalysed by pyruvate dehydrogenase E2 component (dihydrolipoyllysine-residue acetyltransferase): dlaT (NCTC10271_01975).
  Alternative to steps 1-3: Pyruvate => Acetyl-CoA. Pyruvate + CoA + NAD+ <=> Acetyl-CoA + CO2 + NADH + H+ (R00209, EC 1.2.1.104). Catalysed by pyruvate dehydrogenase E1 component: aceE; dihydrolipoyl dehydrogenase: lpd (NCTC10271_04514); pyruvate dehydrogenase E2 component (dihydrolipoyllysine-residue acetyltransferase): dlaT. Alternatively: 2 Reduced ferredoxin + Acetyl-CoA + CO2 + 2 H+ <=> 2 Oxidized ferredoxin + Pyruvate + CoA (R01196, EC 1.2.7.11). Catalysed by 2-oxoglutarate/2-oxoacid ferredoxin oxidoreductase subunit alpha: NCTC10271_01689; 2-oxoglutarate/2-oxoacid ferredoxin oxidoreductase subunit beta: NCTC10271_01690.
4. Enzyme N6-(dihydrolipoyl)lysine <=> Enzyme N6-(lipoyl)lysine. Enzyme N6-(dihydrolipoyl)lysine + NAD+ <=> Enzyme N6-(lipoyl)lysine + NADH + H+ (R07618, EC 1.8.1.4). Catalysed by dihydrolipoyl dehydrogenase: lpd.

Further reactions
  alpha-D-Glucose <=> beta-D-Glucose (R01602, EC 5.1.3.3). Catalysed by aldose 1-epimerase: NCTC10271_04656.
  beta-D-Glucose => beta-D-Glucose 6-phosphate. ATP + beta-D-Glucose <=> ADP + beta-D-Glucose 6-phosphate (R01600, EC 2.7.1.2). Catalysed by glucokinase: nanK.
  beta-D-Glucose => beta-D-Glucose 6-phosphate. Polyphosphate + beta-D-Glucose <=> Polyphosphate + beta-D-Glucose 6-phosphate (R02187, EC 2.7.1.63). Catalysed by polyphosphate glucokinase: ppgK.
  alpha-D-Glucose 6-phosphate <=> beta-D-Glucose 6-phosphate (R02739, EC 5.3.1.9). Catalysed by glucose-6-phosphate isomerase: pgi.
  alpha-D-Glucose 6-phosphate <=> beta-D-Fructose 6-phosphate (R02740, EC 5.3.1.9). Catalysed by glucose-6-phosphate isomerase: pgi.
  D-Fructose 6-phosphate <=> D-Fructose 1,6-bisphosphate. Diphosphate + D-Fructose 6-phosphate <=> Orthophosphate + D-Fructose 1,6-bisphosphate (R00764, EC 2.7.1.90). Catalysed by ATP-dependent phosphofructokinase / diphosphate-dependent phosphofructokinase: pfkA_1.
  Acetate => Acetyl-CoA. ATP + Acetate + CoA <=> AMP + Diphosphate + Acetyl-CoA (R00235, EC 6.2.1.1). Catalysed by acetyl-CoA synthetase: acs (NCTC10271_00372).
  Acetaldehyde <=> Acetate. Acetaldehyde + NAD+ + H2O <=> Acetate + NADH + H+ (R00710, EC 1.2.1.3). Catalysed by aldehyde dehydrogenase (NAD+): xylC (NCTC10271_04314), calB (NCTC10271_00062), aldA_1 (NCTC10271_04805), NCTC10271_04834, NCTC10271_04887, NCTC10271_00609, NCTC10271_00823, NCTC10271_01580, NCTC10271_01816, NCTC10271_02603, NCTC10271_03279, NCTC10271_03329, NCTC10271_03557, NCTC10271_03581.
  Acetaldehyde <=> Acetate. Acetaldehyde + NADP+ + H2O <=> Acetate + NADPH + H+ (R00711, EC 1.2.1.-). Catalysed by aldehyde dehydrogenase: thcA (NCTC10271_04521).
  (S)-Lactate <=> Pyruvate. (S)-Lactate + NAD+ <=> Pyruvate + NADH + H+ (R00703, EC 1.1.1.27). Catalysed by L-lactate dehydrogenase: ldh2 (NCTC10271_04326).
  Ethanol <=> Acetaldehyde. Ethanol + NADP+ <=> Acetaldehyde + NADPH + H+ (R00746, EC 1.1.1.2). Catalysed by alcohol dehydrogenase (NADP+): adhC2 (NCTC10271_03481).
  Ethanol <=> Acetaldehyde. Ethanol + NAD+ <=> Acetaldehyde + NADH + H+ (R00754, EC 1.1.1.1). Catalysed by alcohol dehydrogenase: NCTC10271_04640; S-(hydroxymethyl)glutathione dehydrogenase / alcohol dehydrogenase: flhA_1 (NCTC10271_00115), adhB (NCTC10271_00602); alcohol dehydrogenase, propanol-preferring: adhT_1 (NCTC10271_04655), adhT_2 (NCTC10271_05138), adhA_1 (NCTC10271_02527).
  D-Glucose 1-phosphate <=> alpha-D-Glucose 6-phosphate (R00959, EC 5.4.2.2). Catalysed by phosphoglucomutase: pgm (NCTC10271_03649).

Modules complete in this genome
  Glycolysis, core module involving three-carbon compounds (M00002)
  Gluconeogenesis, oxaloacetate => fructose-6P (M00003)
  Glycolysis (Embden-Meyerhof pathway), glucose => pyruvate (M00001)
  Pyruvate oxidation, pyruvate => acetyl-CoA (M00307)
